superpathway of scopolin and esculin biosynthesis

Organism: Panicum hallii
Source: PhalliiCyc enzyme list, placed on PMN pathways by enzyme name (computationally predicted pathway/genome database)

Identifier: PWY-7186
Synonyms: post-harvest physiological deterioration hydroxycoumarin and hydrocycoumarin glucoside biosynthesis; PPD hydroxycoumarin and hydrocycoumarin glucoside biosynthesis
Pathway class: Coumarins Biosynthesis
Sub-pathways: phenylpropanoid biosynthesis, initial reactions

Summary (from the reference record of this pathway):
General Background In cassava, rapid post-harvest physiological deterioration (PPD) causes significant losses for farmers each year. Cassava is an important staple food crop in developing countries and serves as the second highest source of calories in sub-Saharan Africa. Unfortunately, around a quarter of the annual cassava crop can be lost due to PPD in Africa [PMID 21526968]. Therefore, efforts are underway to characterize the biochemical pathways that contribute to PPD. The formation of scopolin,scopoletin, esculin, and esculetin begins in cassava plants shortly after they are cut and there is strong evidence that scopoletin contributes to the deterioration of cassava tubers. Scopoletin (7-hydroxy-6-methoxy coumarin) is a hydroxycoumarin. It is found in a number of plant species including Arabidopsis, cassava, sweet potato, sunflower, cotton and tobacco [PMID 19004461, 18547395]. Scopoletin is thought to be involved in plant defense responses. In tobacco, accumulation of scopoletin was shown to strongly correlate with tobacco mosaic virus-induced localized acquired resistance [PMID 12060240]. Scopoletin appears to have many pharmacological effects as well, such as antidepressant [PMID 20599906], anti-arthritic [PMID 21078410],and anti-gastro-esophageal inflammatory [PMID 21163341]. It may also help to ameliorate insulin resistance [PMID 20886413] treat of hypertriglyceridemia [PMID 17786283]. In addition, it was also shown to have antitermite activity [PMID 20563628]. About This Pathway Despite the importance of this pathway for plant and human health, many details on the reactions and enzymes involved in scopolin and scopoletin biosynythesis remain unclear, and may differ between different species. The first reaction, presumably catalyzed by a phenylalanine ammonia lyase in cassava, is likely found in all species. However, the downstream reactions including hydroxylations, isomerizations, etc., are generally less-well characterized and likely less conserved. For instance, genetic and biochemical evidence in Arabidopsis support the conclusion that in this species scopoletin is derived from feruloyl-CoA, not ferulate [PMID 18547395], as shown in the scopoletin biosynthesis parthway. However, experiments carried out using isotopically labeled substrates did not reveal a CoA dependence for scopolin biosynthesis in cassava as depicted in this pathway [PMID 19004461]. At least three different biosynthetic routes for scopolin have been suggested [PMID 19004461] however, isotopic feeding experiments reveal that the dominant pathway for scopolin biosynthesis proceeds through ferulate. In contrast, esculetin and esculin are primarily made via 2'4'-dihydroxycinnamate. Only a small amount of esculetin is methylated to form scopoletin in Manihot esculenta [PMID 19004461].

Steps:
[phenylpropanoid biosynthesis, initial reactions]
1. L-phenylalanine => trans-cinnamate + ammonium (EC 4.3.1.25, 4.3.1.24; PHENYLALANINE-AMMONIA-LYASE-RXN)
   enzyme: phenylalanine ammonia-lyase, encoded by Pahal.1G313500, Pahal.1G313600, Pahal.1G313800, Pahal.1G313900, Pahal.1G314000, Pahal.7G222000, Pahal.7G222100, Pahal.9G431400
2. H+ + trans-cinnamate + dioxygen + NADPH => H2O + NADP+ + 4-coumarate (EC 1.14.13.11; TRANS-CINNAMATE-4-MONOOXYGENASE-RXN)
   enzyme: cinnamate 4-hydroxylase, encoded by Pahal.3G334500, Pahal.5G111700, Pahal.1G180300
3. 4-coumarate => (E)-2,4-dihydroxycinnamate (EC 1; RXN-14167)
   no enzyme is linked to this step in the database
4. (E)-2,4-dihydroxycinnamate => (Z)-2,4-dihydroxycinnamate (EC 5.2; RXN-14166)
   no enzyme is linked to this step in the database
5. (Z)-2,4-dihydroxycinnamate => umbelliferone (RXN-14168)
   no enzyme is linked to this step in the database
6. umbelliferone => esculetin (RXN-14165)
   no enzyme is linked to this step in the database
7. S-adenosyl-L-methionine + esculetin => scopoletin + S-adenosyl-L-homocysteine + H+ (EC 2.1.1; RXN-13473)
   no enzyme is linked to this step in the database
8. H+ + 4-coumarate + NADPH + dioxygen => trans-caffeate + H2O + NADP+ (EC 1.14.14.96; RXN-1103)
   enzyme: 4-coumarte,NADPH:oxygen oxidoreductase (3-hydroxylating), encoded by Pahal.3G231100, Pahal.5G121700
   follows step 2
9. S-adenosyl-L-methionine + trans-caffeate => H+ + ferulate + S-adenosyl-L-homocysteine (EC 2.1.1.68; RXN-1104)
   enzyme: caffeate O-methyltransferase, encoded by Pahal.8G260100, Pahal.8G260400, Pahal.J048800, Pahal.J048900, Pahal.J049100
10. ferulate + 2-oxoglutarate + dioxygen => (E)-6'-hydroxyferulate + succinate + CO2 (RXN-14071)
   no enzyme is linked to this step in the database
11. (E)-6'-hydroxyferulate => (Z)-6'-hydroxyferulate (EC 5.2; RXN-14070)
   no enzyme is linked to this step in the database
12. (Z)-6'-hydroxyferulate => scopoletin (RXN-14072)
   no enzyme is linked to this step in the database
13. UDP-α-D-glucose + scopoletin => H+ + scopolin + UDP (EC 2.4.1.128; SCOPOLETIN-GLUCOSYLTRANSFERASE-RXN)
   no enzyme is linked to this step in the database
   follows step 7
14. esculetin + D-glucopyranose <=> esculin + H2O (EC 2.4.1; RXN-13470)
   no enzyme is linked to this step in the database
   follows step 6

Genes (18): Pahal.1G313500, Pahal.1G313600, Pahal.1G313800, Pahal.1G313900, Pahal.1G314000, Pahal.7G222000, Pahal.7G222100, Pahal.9G431400, Pahal.3G334500, Pahal.5G111700, Pahal.1G180300, Pahal.3G231100, Pahal.5G121700, Pahal.8G260100, Pahal.8G260400, Pahal.J048800, Pahal.J048900, Pahal.J049100
